# Photosynthesis > photophosphorylation > photosystem II > assembly > LHCII-stabilizing factor  (SEP3)

Organism: Lotus japonicus
Source: MapMan bin assignment (PLAZA 5.0)

Genes assigned to this bin (1):
- Lj4g0023884

Identifier: 1.1.1.3.23
Parent bin: Photosynthesis > photophosphorylation > photosystem II > assembly
